Pathway: Alanine, aspartate and glutamate metabolism - Paracoccus zhejiangensis
KEGG pathway pzh00250
Organism: Paracoccus zhejiangensis (Prokaryotes > Bacteria > Alphaproteobacteria > Paracoccus)
The steps and any description are KEGG's general ones. This genome's genes are matched to them by orthology.
Class: Metabolism > Amino acid metabolism

GABA (gamma-Aminobutyrate) shunt (module M00027, partly present):
1. L-Glutamate => 4-Aminobutanoate. Reaction R00261. No gene is listed for this step.
2. 4-Aminobutanoate <=> Succinate semialdehyde. 4-Aminobutanoate + 2-Oxoglutarate <=> Succinate semialdehyde + L-Glutamate (R01648, EC 2.6.1.19). Catalysed by 4-aminobutyrate aminotransferase: gabT (CX676_10690). Alternatively: 4-Aminobutanoate + Pyruvate <=> Succinate semialdehyde + L-Alanine (R10178, EC 2.6.1.96). Catalysed by 4-aminobutyrate---pyruvate transaminase: CX676_00775, CX676_08755.
3. Succinate semialdehyde => Succinate. Succinate semialdehyde + NAD+ + H2O <=> Succinate + NADH + H+ (R00713, EC 1.2.1.16). Catalysed by succinate-semialdehyde dehydrogenase / glutarate-semialdehyde dehydrogenase: gabD (CX676_16875). Alternatively: Succinate semialdehyde + NADP+ + H2O <=> Succinate + NADPH + H+ (R00714, EC 1.2.1.16, 1.2.1.79). Catalysed by succinate-semialdehyde dehydrogenase / glutarate-semialdehyde dehydrogenase: gabD.

Further reactions:
L-Glutamate <=> Ammonia + 2-Oxoglutarate. L-Glutamate + NAD+ + H2O <=> 2-Oxoglutarate + Ammonia + NADH + H+ (R00243, EC 1.4.1.3). Catalysed by glutamate dehydrogenase (NAD(P)+): CX676_10235.
L-Glutamate <=> Ammonia + 2-Oxoglutarate. L-Glutamate + NADP+ + H2O <=> 2-Oxoglutarate + Ammonia + NADPH + H+ (R00248, EC 1.4.1.13, 1.4.1.3, 1.4.1.4). Catalysed by glutamate dehydrogenase (NAD(P)+): CX676_10235; glutamate dehydrogenase (NADP+): CX676_21405; glutamate synthase (NADPH) large chain: CX676_17520; glutamate synthase (NADPH) small chain: CX676_17530.
L-Glutamine + 2-Oxoglutarate => L-Glutamate. 2 L-Glutamate + NADP+ <=> L-Glutamine + 2-Oxoglutarate + NADPH + H+ (R00114, EC 1.4.1.13). Catalysed by glutamate synthase (NADPH) large chain: CX676_17520; glutamate synthase (NADPH) small chain: CX676_17530.
L-Glutamate => L-Glutamine. ATP + L-Glutamate + Ammonia <=> ADP + Orthophosphate + L-Glutamine (R00253, EC 6.3.1.2). Catalysed by glutamine synthetase: glnT (CX676_01700), glnA (CX676_09285), CX676_09565, CX676_09645, CX676_15765.
L-Glutamine => Ammonia + L-Glutamate. L-Glutamine + H2O <=> L-Glutamate + Ammonia (R00256, EC 3.5.1.2, 6.3.5.5). Catalysed by glutaminase: CX676_12555; carbamoyl-phosphate synthase large subunit: CX676_11890; carbamoyl-phosphate synthase small subunit: CX676_06750; phosphoribosylformylglycinamidine synthase subunit PurQ / glutaminase: CX676_00055.
L-Glutamine => Carbamoyl phosphate. 2 ATP + L-Glutamine + HCO3- + H2O <=> 2 ADP + Orthophosphate + L-Glutamate + Carbamoyl phosphate (R00575, EC 6.3.5.5). Catalysed by carbamoyl-phosphate synthase large subunit: CX676_11890; carbamoyl-phosphate synthase small subunit: CX676_06750.
L-Glutamine => D-Glucosamine 6-phosphate. L-Glutamine + D-Fructose 6-phosphate <=> L-Glutamate + D-Glucosamine 6-phosphate (R00768, EC 2.6.1.16). Catalysed by glutamine---fructose-6-phosphate transaminase (isomerizing): glmS (CX676_00420).
L-Glutamine => 5-Phosphoribosylamine. 5-Phosphoribosylamine + Diphosphate + L-Glutamate <=> L-Glutamine + 5-Phospho-alpha-D-ribose 1-diphosphate + H2O (R01072, EC 2.4.2.14). Catalysed by amidophosphoribosyltransferase: CX676_01600.
(S)-1-Pyrroline-5-carboxylate <=> L-Glutamate. (S)-1-Pyrroline-5-carboxylate + NAD+ + 2 H2O <=> L-Glutamate + NADH + H+ (R00707, EC 1.2.1.88). Catalysed by RHH-type transcriptional regulator, proline utilization regulon repressor / proline dehydrogenase / delta 1-pyrroline-5-carboxylate dehydrogenase: CX676_03510, CX676_05055.
(S)-1-Pyrroline-5-carboxylate <=> L-Glutamate. (S)-1-Pyrroline-5-carboxylate + NADP+ + 2 H2O <=> L-Glutamate + NADPH + H+ (R00708, EC 1.2.1.88). Catalysed by RHH-type transcriptional regulator, proline utilization regulon repressor / proline dehydrogenase / delta 1-pyrroline-5-carboxylate dehydrogenase: CX676_03510, CX676_05055.
Pyruvate => L-Alanine. L-Alanine + NAD+ + H2O <=> Pyruvate + Ammonia + NADH + H+ (R00396, EC 1.4.1.1). Catalysed by alanine dehydrogenase: ald (CX676_17435).
L-Alanine => Pyruvate. L-Alanine + Glyoxylate <=> Pyruvate + Glycine (R00369, EC 2.6.1.44). Catalysed by alanine-glyoxylate transaminase / serine-glyoxylate transaminase / serine-pyruvate transaminase: CX676_11970, CX676_17825.
L-Aspartate <=> Oxaloacetate. L-Aspartate + 2-Oxoglutarate <=> Oxaloacetate + L-Glutamate (R00355, EC 2.6.1.1). Catalysed by aspartate aminotransferase: CX676_01205; aspartate aminotransferase: CX676_16825.
L-Aspartate => Oxaloacetate. L-Aspartate + H2O + Oxygen <=> Oxaloacetate + Ammonia + Hydrogen peroxide (R00357, EC 1.4.3.16). Catalysed by L-aspartate oxidase: CX676_01410.
L-Aspartate <=> D-Aspartate (R00491, EC 5.1.1.13). Catalysed by aspartate racemase: CX676_00260.
L-Aspartate => N6-(1,2-Dicarboxyethyl)-AMP. GTP + IMP + L-Aspartate <=> GDP + Orthophosphate + N6-(1,2-Dicarboxyethyl)-AMP (R01135, EC 6.3.4.4). Catalysed by adenylosuccinate synthase: CX676_01975.
N6-(1,2-Dicarboxyethyl)-AMP => Fumarate. N6-(1,2-Dicarboxyethyl)-AMP <=> Fumarate + AMP (R01083, EC 4.3.2.2). Catalysed by adenylosuccinate lyase: CX676_09330.
L-Aspartate => N-Carbamoyl-L-aspartate. Carbamoyl phosphate + L-Aspartate <=> Orthophosphate + N-Carbamoyl-L-aspartate (R01397, EC 2.1.3.2). Catalysed by aspartate carbamoyltransferase catalytic subunit: pyrB (CX676_08465).
L-Aspartate => N-(L-Arginino)succinate. ATP + L-Citrulline + L-Aspartate <=> AMP + Diphosphate + N-(L-Arginino)succinate (R01954, EC 6.3.4.5). Catalysed by argininosuccinate synthase: CX676_10435.
N-(L-Arginino)succinate => Fumarate. N-(L-Arginino)succinate <=> Fumarate + L-Arginine (R01086, EC 4.3.2.1). Catalysed by argininosuccinate lyase: CX676_09590, argH (CX676_11575).
